Pathway: Aminobenzoate degradation - Buttiauxella selenatireducens
KEGG pathway bsel00627
Organism: Buttiauxella selenatireducens (Prokaryotes > Bacteria > Enterobacteria > Buttiauxella)
The steps and any description are KEGG's general ones. This genome's genes are matched to them by orthology.
Only part of this genome's gene assignments is listed here.
Class: Metabolism > Xenobiotics biodegradation and metabolism

[Reactions]
  Benzoyl phosphate => Benzoate. Benzoyl phosphate + H2O <=> Benzoate + Orthophosphate (R01421, EC 3.6.1.7). Catalysed by acylphosphatase: yccX (RHD99_16245).
  Crotonoyl-CoA => (S)-3-Hydroxybutanoyl-CoA. (S)-3-Hydroxybutanoyl-CoA <=> Crotonoyl-CoA + H2O (R03026, EC 4.2.1.17). Catalysed by enoyl-CoA hydratase: paaF (RHD99_11670).
